Organism: Flexibacter flexilis DSM 6793. Proteins placed by automatic annotation (unreviewed entries).

Sub-pathway: protein N(6)-(lipoyl)lysine from octanoyl-[acyl-carrier-protein]
Step 1 of 2: lipoyl(octanoyl) transferase (EC 2.3.1.181). Genes: lipB (SAMN05421780_101284, A0A1I1DRR0)
  octanoyl-[ACP] + L-lysyl-[protein] = N(6)-octanoyl-L-lysyl-[protein] + holo-[ACP] + H(+) [RHEA:17665]
Step 2 of 2: lipoyl synthase (EC 2.8.1.8). Genes: lipA (SAMN05421780_107222, A0A1I1KVC3)
  [[Fe-S] cluster scaffold protein carrying a second [4Fe-4S](2+) cluster] + N(6)-octanoyl-L-lysyl-[protein] + 2 oxidized [2Fe-2S]-[ferredoxin] + 2 S-adenosyl-L-methionine + 4 H(+) = [[Fe-S] cluster scaffold protein] + N(6)-[(R)-dihydrolipoyl]-L-lysyl-[protein] + 4 Fe(3+) + 2 hydrogen sulfide + 2 5'-deoxyadenosine + 2 L-methionine + 2 reduced [2Fe-2S]-[ferredoxin] [RHEA:16585]

Pathway: protein lipoylation via endogenous pathway (protein modification) in Flexibacter flexilis DSM 6793.
